Vesicle trafficking > Golgi-ER retrograde trafficking > protein cargo receptor activities
Ceratophyllum demersum, MapMan bin assignment (PLAZA 5.0)

Identifier: 22.2.2
Parent bin: Vesicle trafficking > Golgi-ER retrograde trafficking
Child terms with annotated genes: Vesicle trafficking > Golgi-ER retrograde trafficking > protein cargo receptor activities > cargo receptor (ERV-A) (6); Vesicle trafficking > Golgi-ER retrograde trafficking > protein cargo receptor activities > cargo receptor (ERV-B) (2); Vesicle trafficking > Golgi-ER retrograde trafficking > protein cargo receptor activities > cargo receptor (PDI-C) (1); Vesicle trafficking > Golgi-ER retrograde trafficking > protein cargo receptor activities > K/HDEL-signature cargo receptor (ERD2) (3); Vesicle trafficking > Golgi-ER retrograde trafficking > protein cargo receptor activities > membrane protein cargo receptor (RER1) (6)

Vesicle trafficking > Golgi-ER retrograde trafficking > protein cargo receptor activities > cargo receptor (ERV-A) (6):
- CDE06G0807
- CDE12G0887
- CDE11G0481
- CDE04G2766
- CDE02G2167
- CDE09G0402

Vesicle trafficking > Golgi-ER retrograde trafficking > protein cargo receptor activities > cargo receptor (ERV-B) (2):
CDE11G0481, CDE12G0887

Vesicle trafficking > Golgi-ER retrograde trafficking > protein cargo receptor activities > cargo receptor (PDI-C) (1):
- CDE05G1183

Vesicle trafficking > Golgi-ER retrograde trafficking > protein cargo receptor activities > K/HDEL-signature cargo receptor (ERD2) (3):
CDE05G0327, CDE05G1256, CDE04G1297

Vesicle trafficking > Golgi-ER retrograde trafficking > protein cargo receptor activities > membrane protein cargo receptor (RER1) (6):
CDE01G0683, CDE02G2032, CDE02G3363, CDE05G0601, CDE06G1206, CDE11G0323
